Organism: Actinidia chinensis
Source: MapMan bin assignment (PLAZA 5.0)

Subunit A (1):
Actinidia19615

Subunit B (1):
Actinidia01829

MapMan bin: Cell cycle organisation > organellar DNA replication > DNA gyrase complex
Identifier: 13.5.3
Parent bin: Cell cycle organisation > organellar DNA replication
Child terms with annotated genes: Cell cycle organisation > organellar DNA replication > DNA gyrase complex > subunit A (1); Cell cycle organisation > organellar DNA replication > DNA gyrase complex > subunit B (1)
